Organism: Arthrobacter globiformis NBRC 12137. Proteins placed by automatic annotation (unreviewed entries).

Sub-pathway: succinyl-CoA from 2-oxoglutarate (dehydrogenase route)
Step 1 of 1: dihydrolipoyllysine-residue succinyltransferase (EC 2.3.1.61); oxoglutarate dehydrogenase (succinyl-transferring) (EC 1.2.4.2). Genes: sucA (ARGLB_085_00600, H0QRP1), sucA (ARGLB_094_00510, H0QSW3)
  N(6)-[(R)-dihydrolipoyl]-L-lysyl-[protein] + succinyl-CoA = N(6)-[(R)-S(8)-succinyldihydrolipoyl]-L-lysyl-[protein] + CoA [RHEA:15213]
  N(6)-[(R)-lipoyl]-L-lysyl-[protein] + 2-oxoglutarate + H(+) = N(6)-[(R)-S(8)-succinyldihydrolipoyl]-L-lysyl-[protein] + CO2 [RHEA:12188]

Sub-pathway: succinate from succinyl-CoA (ligase route)
Step 1 of 1: succinate--CoA ligase (ADP-forming) (EC 6.2.1.5); succinate--CoA ligase (GDP-forming) (EC 6.2.1.4). Genes: sucD (ARGLB_083_01590, H0QR16), sucC (ARGLB_083_01600, H0QR17)
  succinate + ATP + CoA = succinyl-CoA + ADP + phosphate [RHEA:17661]
  GTP + succinate + CoA = succinyl-CoA + GDP + phosphate [RHEA:22120]

Sub-pathway: fumarate from succinate (eukaryal route)
Step 1 of 1: succinate dehydrogenase (EC 1.3.5.1). Genes: sdhA (ARGLB_010_00770, H0QHE0)
  a quinone + succinate = fumarate + a quinol [RHEA:40523]

Sub-pathway: (S)-malate from fumarate
Step 1 of 1: fumarate hydratase (EC 4.2.1.2). Genes: fumC (ARGLB_010_00290, H0QH92)
  (S)-malate = fumarate + H2O [RHEA:12460]

Sub-pathway: oxaloacetate from (S)-malate (quinone route)
Step 1 of 1: malate dehydrogenase (quinone) (EC 1.1.5.4). Genes: mqo (ARGLB_096_00100, H0QSY8)
  (S)-malate + a quinone = a quinol + oxaloacetate [RHEA:46012]

Sub-pathway: isocitrate from oxaloacetate
Step 1 of 2: citrate synthase (unknown stereospecificity) (EC 2.3.3.16); citrate (Si)-synthase (EC 2.3.3.1). Genes: prpC (ARGLB_051_01690, H0QMD5), gltA (ARGLB_085_02320, H0QR74)
  oxaloacetate + acetyl-CoA + H2O = citrate + CoA + H(+) [RHEA:16845]
Step 2 of 2: aconitate hydratase (EC 4.2.1.3). Genes: acn (ARGLB_037_01750, H0QK84), acn (ARGLB_051_00450, H0QM15)
  citrate = D-threo-isocitrate [RHEA:10336]

Pathway: tricarboxylic acid cycle (carbohydrate metabolism) in Arthrobacter globiformis NBRC 12137.
